DNA damage response > homologous recombination repair (HR) > Smc5-Smc6 complex > NSE1-NSE3-NSE4 subcomplex > Kleisin-like bridging component NSE4
Zoysia japonica ssp. nagirizaki, MapMan bin assignment (PLAZA 5.0)

Identifier: 14.3.6.2.1
Parent bin: DNA damage response > homologous recombination repair (HR) > Smc5-Smc6 complex > NSE1-NSE3-NSE4 subcomplex

Genes assigned to this bin (2):
- Zjn_sc00086.1.g01980.1.sm.mkhc
- Zjn_sc00069.1.g01530.1.am.mkhc
